Pathway: Mismatch repair - Alcaligenes ammonioxydans
KEGG pathway aamm03430
Organism: Alcaligenes ammonioxydans (Prokaryotes > Bacteria > Betaproteobacteria > Alcaligenes)
Projected from a reference pathway through KEGG orthologs, so not all of it need apply to this organism.
Class: Genetic Information Processing > Replication and repair

DNA mismatch repair (MMR) is a highly conserved biological pathway that plays a key role in maintaining genomic stability. MMR corrects DNA mismatches generated during DNA replication, thereby preventing mutations from becoming permanent in dividing cells. MMR also suppresses homologous recombination and was recently shown to play a role in DNA damage signaling. Defects in MMR are associated with genome-wide instability, predisposition to certain types of cancer including HNPCC, resistance to certain chemotherapeutic agents, and abnormalities in meiosis and sterility in mammalian systems. The Escherichia coli MMR pathway has been extensively studied and is well characterized. In E. coli, the mismatch-activated MutS-MutL-ATP complex licenses MutH to incise the nearest unmethylated GATC sequence. UvrD and an exonuclease generate a gap. This gap is filled by pol III and DNA ligase. The GATC sites are then methylated by Dam. Several human MMR proteins have been identified based on their homology to E. coli MMR proteins. These include human homologs of MutS and MutL. Although E. coli MutS and MutL proteins are homodimers, human MutS and MutL homologs are heterodimers. The role of hemimethylated dGATC sites as a signal for strand discrimination is not conserved from E. coli to human. Human MMR is presumed to be nick-directed in vivo, and is thought to discriminate daughter and template strands using a strand-specific nick.

## Genes
* mutS (FE795_04415): DNA mismatch repair protein MutS [K03555]
* mutL (FE795_03930): DNA mismatch repair endonuclease MutL [K03572]
* FE795_06955: UvrD-helicase domain-containing protein [K03657; EC 5.6.2.4]
* FE795_06780: exodeoxyribonuclease VII large subunit [K03601; EC 3.1.11.6]
* FE795_05325: exodeoxyribonuclease VII small subunit [K03602; EC 3.1.11.6]
* FE795_06600: 3'-5' exonuclease [K10857; EC 3.1.11.-]
* recJ (FE795_07205): single-stranded-DNA-specific exonuclease RecJ [K07462; EC 3.1.-.-]
* ssb (FE795_08095): single-stranded DNA-binding protein [K03111]
* FE795_09260: single-stranded DNA-binding protein [K03111]
* ssb (FE795_16545): single-stranded DNA-binding protein [K03111]
* dnaE (FE795_05510): DNA polymerase III subunit alpha [K02337; EC 2.7.7.7]
* FE795_00010: DNA polymerase III subunit beta [K02338; EC 2.7.7.7]
* dnaX (FE795_04100): DNA polymerase III subunit gamma/tau [K02343; EC 2.7.7.7]
* FE795_11855: DNA polymerase III subunit delta [K02340; EC 2.7.7.7]
* holB (FE795_09490): DNA polymerase III subunit delta' [K02341; EC 2.7.7.7]
* FE795_05940: 3'-5' exonuclease [K02342; EC 2.7.7.7]
* dnaQ (FE795_14030): DNA polymerase III subunit epsilon [K02342; EC 2.7.7.7]
* FE795_12005: DNA polymerase III subunit chi [K02339; EC 2.7.7.7]
* ligA (FE795_12255): NAD-dependent DNA ligase LigA [K01972; EC 6.5.1.2]
